# Tryptophan metabolism - Acinetobacter baumannii MDR-TJ
KEGG pathway abr00380
Organism: Acinetobacter baumannii MDR-TJ (Prokaryotes > Bacteria > other Gammaproteobacteria > Acinetobacter)
Projected from a reference pathway through KEGG orthologs, so not all of it need apply to this organism.
Class: Metabolism > Amino acid metabolism

[Reactions]
  3-Hydroxy-L-kynurenine => 3-Hydroxyanthranilate. 3-Hydroxy-L-kynurenine + H2O <=> 3-Hydroxyanthranilate + L-Alanine (R02668, EC 3.7.1.3). Catalysed by kynureninase: ABTJ_01634.
  3-Hydroxyanthranilate => Cinnavalininate. 2 3-Hydroxyanthranilate + 4 Oxygen <=> Cinnavalininate + 2 Superoxide + 2 Hydrogen peroxide + 2 H+ (R02670, EC 1.11.1.21, 1.11.1.6). Catalysed by catalase: ABTJ_01774, ABTJ_02285, ABTJ_02352; catalase-peroxidase: ABTJ_03367.
  Indole-3-acetaldehyde => Indole-3-acetate. Indole-3-acetaldehyde + NAD+ + H2O <=> Indole-3-acetate + NADH + H+ (R02678, EC 1.2.1.3). Catalysed by aldehyde dehydrogenase (NAD+): ABTJ_01104.
  (Indol-3-yl)acetamide => Indole-3-acetate. (Indol-3-yl)acetamide + H2O <=> Indole-3-acetate + Ammonia (R03096, EC 3.5.1.4, 3.5.1.-). Catalysed by amidase: ABTJ_01732; indoleacetamide hydrolase: ABTJ_01854.
  L-Formylkynurenine => Formylanthranilate. L-Formylkynurenine + H2O <=> Formylanthranilate + L-Alanine (R03936, EC 3.7.1.3). Catalysed by kynureninase: ABTJ_01634.
  L-Kynurenine => Anthranilate. L-Kynurenine + H2O <=> Anthranilate + L-Alanine (R00987, EC 3.7.1.3). Catalysed by kynureninase: ABTJ_01634.
  2-Oxoadipate => Glutaryl-CoA. 2-Oxoadipate + CoA + NAD+ <=> Glutaryl-CoA + CO2 + NADH + H+ (R01933, EC 1.2.1.-). Catalysed by dihydrolipoyl dehydrogenase: ABTJ_00519, ABTJ_00758, ABTJ_01970; 2-oxoglutarate dehydrogenase E2 component (dihydrolipoamide succinyltransferase): ABTJ_00757.
  Glutaryl-CoA => Crotonoyl-CoA. Glutaryl-CoA + Electron-transferring flavoprotein <=> Crotonoyl-CoA + Reduced electron-transferring flavoprotein + CO2 (R02488, EC 1.3.8.6). Catalysed by glutaryl-CoA dehydrogenase: ABTJ_03111.
  Crotonoyl-CoA => (S)-3-Hydroxybutanoyl-CoA. (S)-3-Hydroxybutanoyl-CoA <=> Crotonoyl-CoA + H2O (R03026, EC 4.2.1.17). Catalysed by enoyl-CoA hydratase: ABTJ_02317, ABTJ_02366, ABTJ_03704; 3-hydroxyacyl-CoA dehydrogenase / enoyl-CoA hydratase / 3-hydroxybutyryl-CoA epimerase: ABTJ_00604; 3-hydroxyacyl-CoA dehydrogenase / enoyl-CoA hydratase / 3-hydroxybutyryl-CoA epimerase / enoyl-CoA isomerase: ABTJ_03469.
  (S)-3-Hydroxybutanoyl-CoA => Acetoacetyl-CoA. (S)-3-Hydroxybutanoyl-CoA + NAD+ <=> Acetoacetyl-CoA + NADH + H+ (R01975, EC 1.1.1.35). Catalysed by 3-hydroxyacyl-CoA dehydrogenase / enoyl-CoA hydratase / 3-hydroxybutyryl-CoA epimerase: ABTJ_00604; 3-hydroxyacyl-CoA dehydrogenase / enoyl-CoA hydratase / 3-hydroxybutyryl-CoA epimerase / enoyl-CoA isomerase: ABTJ_03469.
  Acetoacetyl-CoA => Acetyl-CoA. 2 Acetyl-CoA <=> CoA + Acetoacetyl-CoA (R00238, EC 2.3.1.9). Catalysed by acetyl-CoA C-acetyltransferase: ABTJ_00605, ABTJ_00614, ABTJ_01487, ABTJ_01941.
  5-Hydroxyindoleacetaldehyde => 5-Hydroxyindoleacetate. 5-Hydroxyindoleacetaldehyde + NAD+ + H2O <=> 5-Hydroxyindoleacetate + H+ + NADH (R04903, EC 1.2.1.3). Catalysed by aldehyde dehydrogenase (NAD+): ABTJ_01104.

[Compounds on the reference map, across all species]
Acetyl-CoA; L-Tryptophan; Anthranilate; 2-Oxoadipate; L-Kynurenine; Indolepyruvate; Acetoacetyl-CoA; Tryptamine; Indole; Glutaryl-CoA; 3-Hydroxyanthranilate; Indole-3-acetaldehyde; 5-Hydroxy-L-tryptophan; Serotonin; Crotonoyl-CoA; Indole-3-acetate; Indole-3-ethanol; N-Acetylserotonin; 7,8-Dihydroxykynurenate; (S)-3-Hydroxybutanoyl-CoA; 7,8-Dihydro-7,8-dihydroxykynurenate; 4-(2-Aminophenyl)-2,4-dioxobutanoate; Melatonin; 4-Hydroxy-2-quinolinecarboxylic acid; 2-Aminophenol; 2-Aminophenoxazin-3-one; N-Acetylisatin; 2-Aminomuconate; N-Acetylindoxyl; Xanthurenic acid; (Indol-3-yl)acetamide; L-Formylkynurenine; 2,3-Dihydroxyindole; Indole-3-acetaldehyde oxime; 3-Indoleacetonitrile; 3-Hydroxy-L-kynurenine; (Indol-3-yl)glycolaldehyde; gamma-Oxalocrotonate; 2-Formylaminobenzaldehyde; Quinolinate; 2-Aminomuconate semialdehyde; 2-Amino-3-carboxymuconate semialdehyde; 5-Hydroxyindoleacetaldehyde; 5-Hydroxyindoleacetate; 3-Hydroxykynurenamine; 4,8-Dihydroxyquinoline; 5-Hydroxykynurenamine; 4,6-Dihydroxyquinoline; Cinnavalininate; 5-(3'-Carboxy-3'-oxopropenyl)-4,6-dihydroxypicolinate; Formyl-N-acetyl-5-methoxykynurenamine; 6-Hydroxymelatonin; 3-Methylindolepyruvate; 4-(2-Amino-3-hydroxyphenyl)-2,4-dioxobutanoate; 5-Hydroxyindolepyruvate; Formyl-5-hydroxykynurenamine; 5-Hydroxy-N-formylkynurenine; 5-Hydroxykynurenine; 4-(2-Amino-5-hydroxyphenyl)-2,4-dioxobutanoate; Formylanthranilate; 5-(2'-Formylethyl)-4,6-dihydroxypicolinate; 5-(2'-Carboxyethyl)-4,6-dihydroxypicolinate; 5-(3'-Carboxy-3'-oxopropyl)-4,6-dihydroxypicolinate; Indoxyl; 5-Methoxytryptamine; 5-Methoxyindoleacetate; 6-Hydroxykynurenate; 8-Methoxykynurenate; 3-Methoxyanthranilate; 5-Hydroxyindoleacetylglycine; 3-Methyldioxyindole; 2-Formaminobenzoylacetate; Glucobrassicin; N-Methylserotonin; N-Methyltryptamine; Skatole; Picolinic acid; Indolylmethylthiohydroximate; Indolylmethyl-desulfoglucosinolate; S-(Indolylmethylthiohydroximoyl)-L-cysteine; N-Hydroxyl-tryptamine; (R)-(Indol-3-yl)lactate; 2-Oxoindole-3-acetate

[Related pathways]
  Glycolysis / Gluconeogenesis; Benzoate degradation; Phenylalanine, tyrosine and tryptophan biosynthesis; Aminobenzoate degradation; Nicotinate and nicotinamide metabolism
